RNA biosynthesis > transcriptional regulation > transcription factor (AS2/LOB)
Helianthus annuus, MapMan bin assignment (PLAZA 5.0)

Identifier: 15.5.24
Parent bin: RNA biosynthesis > transcriptional regulation

Genes assigned to this bin (63):
- HanXRQChr00c1184g0578751
- HanXRQChr01g0014251
- HanXRQChr01g0014361
- HanXRQChr01g0016451
- HanXRQChr02g0035761
- HanXRQChr02g0035781
- HanXRQChr02g0045431
- HanXRQChr03g0077591
- HanXRQChr03g0093841
- HanXRQChr04g0101521
- HanXRQChr04g0119831
- HanXRQChr04g0122391
- HanXRQChr04g0128591
- HanXRQChr05g0144581
- HanXRQChr05g0146401
- HanXRQChr05g0154531
- HanXRQChr06g0169471
- HanXRQChr06g0169531
- HanXRQChr06g0183331
- HanXRQChr07g0200421
- HanXRQChr07g0203891
- HanXRQChr08g0219491
- HanXRQChr08g0221841
- HanXRQChr08g0229241
- HanXRQChr09g0264251
- HanXRQChr09g0266601
- HanXRQChr10g0281141
- HanXRQChr10g0281151
- HanXRQChr10g0281581
- HanXRQChr10g0303811
- HanXRQChr10g0312891
- HanXRQChr11g0335001
- HanXRQChr11g0336801
- HanXRQChr11g0348151
- HanXRQChr12g0357411
- HanXRQChr12g0360511
- HanXRQChr12g0369821
- HanXRQChr12g0376521
- HanXRQChr12g0378351
- HanXRQChr13g0386451
- HanXRQChr13g0416231
- HanXRQChr13g0425201
- HanXRQChr14g0430691
- HanXRQChr14g0438751
- HanXRQChr14g0440801
- HanXRQChr14g0448301
- HanXRQChr14g0449461
- HanXRQChr14g0452811
- HanXRQChr14g0460361
- HanXRQChr15g0467951
- HanXRQChr15g0467991
- HanXRQChr15g0473821
- HanXRQChr15g0475341
- HanXRQChr15g0487731
- HanXRQChr15g0487801
- HanXRQChr15g0489481
- HanXRQChr15g0496581
- HanXRQChr16g0509071
- HanXRQChr16g0523901
- HanXRQChr16g0526371
- HanXRQChr17g0536291
- HanXRQChr17g0548521
- HanXRQChr17g0565281
